Organism: Clostridium perfringens. Proteins placed by automatic annotation (unreviewed entries).

Sub-pathway: (S)-lactate from pyruvate
Step 1 of 1: L-lactate dehydrogenase (EC 1.1.1.27). Genes: ldh (F2YTT6)
  (S)-lactate + NAD(+) = pyruvate + NADH + H(+) [RHEA:23444]

Pathway: pyruvate fermentation to lactate (fermentation) in Clostridium perfringens.
